Organism: Solanum lycopersicum
Source: MapMan bin assignment (PLAZA 5.0)

Genes assigned to this bin (2):
- LOC101252859 (chitinase-like protein 1)
- LOC101254426 (chitinase-like protein 1)

MapMan bin: Cell wall organisation > cellulose > cellulose-hemicellulose network assembly > regulatory protein (CTL)
Identifier: 21.1.2.1
Parent bin: Cell wall organisation > cellulose > cellulose-hemicellulose network assembly
